A KEGG organism pathway
Organism: Candidatus Nitrospira inopinata (Prokaryotes > Bacteria > Nitrospirota > Nitrospira)
Derived from the reference map by orthology, which does not show that the pathway is active here.

[Genes]
secY (NITINOP_1751): preprotein translocase membrane subunit [K03076]
secE (NITINOP_1717): Protein translocase subunit SecE [K03073]
secG (NITINOP_3160): Preprotein translocase, membrane subunit SecG [K03075]
secD (NITINOP_3329): Protein translocase subunit SecD [K03072]
secF (NITINOP_3328): Protein translocase subunit SecF [K03074]
NITINOP_3330: conserved protein of unknown function [K03210]
yidC (NITINOP_0905): Membrane protein insertase YidC [K03217]
secA (NITINOP_0474): preprotein translocase subunit, ATPase [K03070; EC 7.4.2.8]
ffh (NITINOP_3257): Signal Recognition Particle (SRP) component with 4.5S RNA (ffs) [K03106; EC 3.6.5.4]
NITINOP_misc_RNA8: SRP_bact [K01983]
ftsY (NITINOP_1161): Signal recognition particle receptor FtsY [K03110]
tatA (NITINOP_0895): Sec-independent protein translocase protein TatA [K03116]
tatA (NITINOP_0896): Sec-independent protein translocase protein TatA [K03116]
tatA (NITINOP_3299): Sec-independent protein translocase protein TatA [K03116]
tatC (NITINOP_1963): Sec-independent protein translocase protein TatC [K03118]
tatC (NITINOP_2797): Sec-independent protein translocase protein TatC [K03118]
lepB (NITINOP_2872): Signal peptidase I [K03100; EC 3.4.21.89]
lspA (NITINOP_1926): Lipoprotein signal peptidase [K03101; EC 3.4.23.36]

This pathway is Protein export - Candidatus Nitrospira inopinata.
KEGG pathway nio03060
Class: Genetic Information Processing > Folding, sorting and degradation
